7,8-dihydroneopterin triphosphate biosynthesis in Spiribacter aquaticus

Class: Cofactor biosynthesis. Proteins placed by automatic annotation (unreviewed entries).

Sub-pathway: 7,8-dihydroneopterin triphosphate from GTP
Step 1 of 1: GTP cyclohydrolase I (EC 3.5.4.16). Genes: folE (FPL11_00500, A0A557RM13)
  GTP + H2O = 7,8-dihydroneopterin 3'-triphosphate + formate + H(+) [RHEA:17473]
